Organism: Hydrogenobacter thermophilus TK-6, genome GCF_000164905.1 (Aquificota); 4 of 10 orthologous groups of one pathway present.

- ThrA, Homoserine dehydrogenase (COG0460; EC 1.1.1.3): HYDTH_RS01585 (WP_012962963.1, 434 aa)
- MetE, Methionine synthase II (cobalamin-independent) (COG0620; EC 2.1.1.14): HYDTH_RS05435 (WP_012963719.1, 769 aa)
- MetK, S-adenosylmethionine synthetase (COG0192; EC 2.5.1.6): HYDTH_RS08020 (WP_012964221.1, 377 aa)
- MetK2, Archaeal S-adenosylmethionine synthetase (COG1812; EC 2.5.1.6): HYDTH_RS03050 (WP_012963252.1, 400 aa)
Not found in this genome: MetA (COG1897), MetC (COG0626), MET2 (COG2021), MET17 (COG2873), MetH1 (COG0646), MetH2 (COG1410)

Pathway or system: Methionine biosynthesis.
